EMBL GEMs Streptomyces monomycini NRRL B 24309: Alanine and Aspartate Metabolism
Organism: Streptomyces monomycini NRRL B 24309
8 reactions and 17 genes.
The model file names no subsystems; reactions are grouped by the subsystem or pathway that their identifiers have in BiGG, VMH, KEGG or MetaCyc, so a group may be only a fragment of its pathway.

1. Alanine racemase, EC 5.1.1.1
   L-Alanine <-> D-Alanine  (cytosol)
   Genes: WP_030016962.1

2. D-Amino acid dehydrogenase, EC 1.4.99.1
   D-Alanine + FAD + H2O -> FADH2 + Ammonium + Pyruvate  (cytosol)
   Genes: WP_030020394.1

3. L-alanine transaminase, EC 2.6.1.2
   2-Oxoglutarate + L-Alanine <-> L-Glutamate + Pyruvate  (cytosol)
   Genes: WP_030019748.1 or WP_030020288.1 or WP_030020654.1 or WP_050502140.1

4. Aspartate transaminase, EC 2.6.1.1
   2-Oxoglutarate + L-Aspartate <-> L-Glutamate + Oxaloacetate  (cytosol)
   Genes: WP_030017098.1 or WP_030019618.1 or WP_030019748.1 or WP_030020470.1 or WP_030020654.1 or WP_030024087.1 or WP_033036936.1 or WP_050502439.1

5. E L-alanine-alpha-keto acid aminotransferase, EC 2.6.1.12
   L-Alanine + Oxaloacetate <-> L-Aspartate + Pyruvate  (cytosol)
   Genes: WP_030017098.1

6. Asparagine synthase (glutamine-hydrolysing), EC 6.3.5.4
   L-Aspartate + ATP + L-Glutamine + H2O -> AMP + L-Asparagine + L-Glutamate + H+ + Diphosphate  (cytosol)
   Genes: WP_030018202.1 or WP_030019161.1 or WP_030019997.1

7. L-asparaginase, EC 3.5.1.38
   L-Asparagine + H2O -> L-Aspartate + Ammonium  (cytosol)
   Genes: WP_030021805.1

8. L-aspartate oxidase, EC 1.4.3.2
   L-Aspartate + H2O + O2 -> Hydrogen peroxide + Ammonium + Oxaloacetate  (cytosol)
   Genes: WP_033040505.1

Genes: WP_030016962.1, WP_030019748.1, WP_030020288.1, WP_030020654.1, WP_050502140.1, WP_030021805.1, WP_030018202.1, WP_030019161.1, WP_030019997.1, WP_033040505.1, WP_030017098.1, WP_030019618.1, WP_030020470.1, WP_030024087.1, WP_033036936.1, WP_050502439.1, WP_030020394.1